L-lysine biosynthesis via DAP pathway in Serinibacter arcticus

Class: Amino-acid biosynthesis. Proteins placed by automatic annotation (unreviewed entries).

Sub-pathway: (S)-tetrahydrodipicolinate from L-aspartate
Step 1 of 4: aspartate kinase (EC 2.7.2.4). Genes: C8046_08755 (A0A2U1ZUX6), SERN_0777 (A0A4Z1E3A7)
  L-aspartate + ATP = 4-phospho-L-aspartate + ADP [RHEA:23776]
Step 2 of 4: aspartate-semialdehyde dehydrogenase (EC 1.2.1.11). Genes: asd (SERN_0776, A0A4Z1E3K4)
  L-aspartate 4-semialdehyde + phosphate + NADP(+) = 4-phospho-L-aspartate + NADPH + H(+) [RHEA:24284]
Step 3 of 4: 4-hydroxy-tetrahydrodipicolinate synthase (EC 4.3.3.7). Genes: dapA (SERN_0098, A0A4Z1E1Y6)
  L-aspartate 4-semialdehyde + pyruvate = (2S,4S)-4-hydroxy-2,3,4,5-tetrahydrodipicolinate + H2O + H(+) [RHEA:34171]
Step 4 of 4: 4-hydroxy-tetrahydrodipicolinate reductase (EC 1.17.1.8). Genes: dapB (C8046_04655, A0A2U1ZSV1)
  (S)-2,3,4,5-tetrahydrodipicolinate + NADP(+) + H2O = (2S,4S)-4-hydroxy-2,3,4,5-tetrahydrodipicolinate + NADPH + H(+) [RHEA:35331]
  (S)-2,3,4,5-tetrahydrodipicolinate + NAD(+) + H2O = (2S,4S)-4-hydroxy-2,3,4,5-tetrahydrodipicolinate + NADH + H(+) [RHEA:35323]

Sub-pathway: LL-2,6-diaminopimelate from (S)-tetrahydrodipicolinate (succinylase route)
Step 1 of 3: 2,3,4,5-tetrahydropyridine-2,6-dicarboxylate N-succinyltransferase (EC 2.3.1.117). Genes: dapD (C8046_17000, A0A2U1ZYN5), dapD (SERN_2707, A0A4Z1DX07)
  (S)-2,3,4,5-tetrahydrodipicolinate + succinyl-CoA + H2O = (S)-2-succinylamino-6-oxoheptanedioate + CoA [RHEA:17325]

Sub-pathway: DL-2,6-diaminopimelate from LL-2,6-diaminopimelate
Step 1 of 1: diaminopimelate epimerase (EC 5.1.1.7). Genes: dapF (C8046_04520, A0A2U1ZST2), dapF (SERN_0077, A0A4Z1E1R5)
  (2S,6S)-2,6-diaminopimelate = meso-2,6-diaminopimelate [RHEA:15393]

Sub-pathway: L-lysine from DL-2,6-diaminopimelate
Step 1 of 1: diaminopimelate decarboxylase (EC 4.1.1.20). Genes: lysA (C8046_17480, A0A2U1ZYX1), lysA (SERN_2620, A0A4Z1DYM6)
  meso-2,6-diaminopimelate + H(+) = L-lysine + CO2 [RHEA:15101]
